Pyrimidine salvage in Myroides profundi D25

Genome GCF_000833025.1 (Bacteroidota); 9 of 11 orthologous groups present.

- Cdd, Cytidine deaminase (COG0295; EC 3.5.4.5): MPR_RS07480 (WP_041890968.1, 132 aa), MPR_RS14730 (WP_006260273.1, 160 aa)
- SsnA, Cytosine deaminase (COG0402; EC 3.5.4.1): MPR_RS11630 (WP_041892791.1, 448 aa)
- Upp, Uracil phosphoribosyltransferase (COG0035; EC 2.4.2.9): MPR_RS17905 (WP_006257988.1, 217 aa)
- PyrR, Uracil phosphoribosyltransferase (COG2065; EC 2.4.2.9): MPR_RS11565 (WP_006261577.1, 182 aa), MPR_RS14055 (WP_041893563.1, 165 aa)
- Udk, Uridine kinase (COG0572; EC 2.7.1.48): MPR_RS03690 (WP_006257147.1, 202 aa)
- NrdB, Ribonucleotide reductase beta subunit (COG0208; EC 1.17.4.1): MPR_RS00210 (WP_006257885.1, 325 aa), MPR_RS02365 (WP_041888809.1, 325 aa)
- NrdA, Ribonucleotide reductase alpha subunit (COG0209; EC 1.17.4.1): MPR_RS00205 (WP_006257886.1, 564 aa), MPR_RS02370 (WP_041888811.1, 797 aa)
- Tdk, Thymidine kinase (COG1435; EC 2.7.1.21): MPR_RS01305 (WP_006266156.1, 210 aa)
- Udp, Uridine phosphorylase (COG2820; EC 2.4.2.3): MPR_RS07760 (WP_016649505.1, 290 aa)
Not found in this genome: DeoA (COG0213), URH1 (COG1957)
